Organism: Marchantia polymorpha
Source: MapMan bin assignment (MapMan store resource 538)

Genes assigned to this bin (1):
- mapoly0043s0096

MapMan bin: Carbohydrate metabolism > sucrose metabolism > degradation > fructose kinase
Identifier: 3.1.4.4
Parent bin: Carbohydrate metabolism > sucrose metabolism > degradation
